Organism: Streptantibioticus cattleyicolor NRRL 8057 = DSM 46488. Proteins placed by automatic annotation (unreviewed entries).

Sub-pathway: malonyl-CoA from acetyl-CoA
Step 1 of 1: acetyl-CoA carboxytransferase (EC 2.1.3.15). Genes: accD (SCATT_50220, G8X3M1)
  N(6)-carboxybiotinyl-L-lysyl-[protein] + acetyl-CoA = N(6)-biotinyl-L-lysyl-[protein] + malonyl-CoA [RHEA:54728]

Pathway: malonyl-CoA biosynthesis (lipid metabolism) in Streptantibioticus cattleyicolor NRRL 8057 = DSM 46488.
